Peptidyl-diphthamide biosynthesis in Methanofollis aquaemaris

Class: Protein modification. Proteins placed by automatic annotation (unreviewed entries).

Member: diphthine synthase (EC 2.1.1.98). Genes: dphB (RJ40_09745, A0A8A3S7V2)
  2-[(3S)-amino-3-carboxypropyl]-L-histidyl-[translation elongation factor 2] + 3 S-adenosyl-L-methionine = diphthine-[translation elongation factor 2] + 3 S-adenosyl-L-homocysteine + 3 H(+) [RHEA:36415]
Member: 2-(3-amino-3-carboxypropyl)histidine synthase (EC 2.5.1.108). Genes: dph2 (RJ40_09405, A0A8A3S611)
  L-histidyl-[translation elongation factor 2] + S-adenosyl-L-methionine = 2-[(3S)-amino-3-carboxypropyl]-L-histidyl-[translation elongation factor 2] + S-methyl-5'-thioadenosine + H(+) [RHEA:36783]
